One subsystem of AGORA2 Bifidobacterium animalis subsp animalis YL2, a genome-scale metabolic model of Bifidobacterium animalis subsp animalis YL2, version 2.01: 15 reactions and 8 genes.

- chorismate + L-glutamine => 4-amino-4-deoxychorismate + L-glutamate in the cytosol. 4-amino-4-deoxychorismate synthase (EC 2.6.1.85), encoded by Bifidobacterium_animalis_subsp_animalis_YL2__.RAST.CDS.560.
- ATP + Dihydropteroate + L-glutamate => ADP + 7,8-Dihydrofolate + H+ + phosphate in the cytosol. dihydrofolate synthase (EC 6.3.2.12), encoded by Bifidobacterium_animalis_subsp_animalis_YL2__.RAST.CDS.1167 and Bifidobacterium_animalis_subsp_animalis_YL2__.RAST.CDS.1167.
- 7,8-Dihydrofolate + NADP+ <=> Folate + NADPH in the cytosol. dihydrofolate reductase (EC 1.5.1.3), encoded by Bifidobacterium_animalis_subsp_animalis_YL2__.RAST.CDS.141.
- 7,8-Dihydrofolate + H+ + NADPH <=> NADP+ + 5,6,7,8-Tetrahydrofolate in the cytosol. Dihydrofolate Reductase (EC 1.5.1.3), encoded by Bifidobacterium_animalis_subsp_animalis_YL2__.RAST.CDS.141.
- ATP + L-glutamate + 5,6,7,8-Tetrahydrofolate => ADP + H+ + phosphate + Tetrahydrofolyl-[Glu](2) in the cytosol. TetrahydrofolateL-glutamate gamma-ligase (ADP-forming) (EC 6.3.2.17), encoded by Bifidobacterium_animalis_subsp_animalis_YL2__.RAST.CDS.1167 and Bifidobacterium_animalis_subsp_animalis_YL2__.RAST.CDS.1167.
- ATP + Formate + 5,6,7,8-Tetrahydrofolate => 10-Formyltetrahydrofolate + ADP + phosphate in the cytosol. Formate-Tetrahydrofolate Ligase (EC 6.3.2.17), encoded by Bifidobacterium_animalis_subsp_animalis_YL2__.RAST.CDS.396.
- 10-Formyltetrahydrofolate + ATP + 4 L-glutamate => 10-formyltetrahydrofolate-[Glu](5) + ADP + 3 H2O + H+ + phosphate in the cytosol. Folylpolyglutamate Synthetase (10Fthf) (EC 6.3.2.17), encoded by Bifidobacterium_animalis_subsp_animalis_YL2__.RAST.CDS.1167 and Bifidobacterium_animalis_subsp_animalis_YL2__.RAST.CDS.1167.
- H2O + 5,10-Methenyltetrahydrofolate <=> 10-Formyltetrahydrofolate + H+ in the cytosol. Methenyltetrahydrofolate Cyclohydrolase (EC 3.5.4.9), encoded by Bifidobacterium_animalis_subsp_animalis_YL2__.RAST.CDS.396 or (Bifidobacterium_animalis_subsp_animalis_YL2__.RAST.CDS.1349 and Bifidobacterium_animalis_subsp_animalis_YL2__.RAST.CDS.1349).
- 7,8-dihydroneopterin 3-triphosphate(4-) + 3 H2O => Dihydroneopterin + 2 H+ + 3 phosphate in the cytosol. alkaline phosphatase (Dihydroneopterin) (EC 3.1.3.1), no gene assigned.
- Dihydroneopterin => 2-Amino-4-hydroxy-6-hydroxymethyl-7,8-dihydropteridine + glycolaldehyde in the cytosol. dihydroneopterin aldolase (EC 4.1.2.25), encoded by Bifidobacterium_animalis_subsp_animalis_YL2__.RAST.CDS.100.
- 2-Amino-4-hydroxy-6-hydroxymethyl-7,8-dihydropteridine + 4-Aminobenzoate => Dihydropteroate + H2O in the cytosol. dihydropteroate synthase (EC 2.5.1.15), no gene assigned.
- 2-Amino-4-hydroxy-6-hydroxymethyl-7,8-dihydropteridine + ATP => 2-Amino-4-hydroxy-6-hydroxymethyl-7,8-dihydropteridine diphosphate + AMP + H+ in the cytosol. 2-amino-4-hydroxy-6-hydroxymethyldihydropteridine diphosphokinase (EC 2.7.6.3), encoded by Bifidobacterium_animalis_subsp_animalis_YL2__.RAST.CDS.100.
- 5-formyltetrahydrofolate(2-) + ATP => ADP + 5,10-Methenyltetrahydrofolate + phosphate in the cytosol. 5-Formethyltetrahydrofolate Cyclo-Ligase (EC 6.3.3.2), encoded by Bifidobacterium_animalis_subsp_animalis_YL2__.RAST.CDS.252.
- 5,10-Methylenetetrahydrofolate + NADP+ <=> 5,10-Methenyltetrahydrofolate + NADPH in the cytosol. Methylenetetrahydrofolate Dehydrogenase (NADP) (EC 1.5.1.5), encoded by Bifidobacterium_animalis_subsp_animalis_YL2__.RAST.CDS.1349 and Bifidobacterium_animalis_subsp_animalis_YL2__.RAST.CDS.1349.
- 5-Methyltetrahydrofolate + NADP+ <=> 2 H+ + 5,10-Methylenetetrahydrofolate + NADPH in the cytosol. methylenetetrahydrofolate reductase NADPH2 (EC 1.5.1.20), encoded by Bifidobacterium_animalis_subsp_animalis_YL2__.RAST.CDS.1443.

Genes: Bifidobacterium_animalis_subsp_animalis_YL2__.RAST.CDS.560, Bifidobacterium_animalis_subsp_animalis_YL2__.RAST.CDS.141, Bifidobacterium_animalis_subsp_animalis_YL2__.RAST.CDS.1167, Bifidobacterium_animalis_subsp_animalis_YL2__.RAST.CDS.100, Bifidobacterium_animalis_subsp_animalis_YL2__.RAST.CDS.252, Bifidobacterium_animalis_subsp_animalis_YL2__.RAST.CDS.396, Bifidobacterium_animalis_subsp_animalis_YL2__.RAST.CDS.1443, Bifidobacterium_animalis_subsp_animalis_YL2__.RAST.CDS.1349

Subsystem: Folate metabolism